Organism: Nocardioides marmoriginsengisoli. Proteins placed by automatic annotation (unreviewed entries).

Member. Genes: EFK50_06335 (A0A3N0CMM4)
  a CDP-1,2-diacyl-sn-glycerol + 1D-myo-inositol 3-phosphate = a 1,2-diacyl-sn-glycero-3-phospho-(1D-myo-inositol-3-phosphate) + CMP + H(+) [RHEA:60504]
  1,2-di-(9Z-octadecenoyl)-sn-glycero-3-cytidine-5'-diphosphate + 1D-myo-inositol 3-phosphate = 1,2-di-(9Z-octadecenoyl)-sn-glycero-3-phospho-(1D-myo-inositol-3-phosphate) + CMP + H(+) [RHEA:61216]

Pathway: phosphatidylinositol phosphate biosynthesis (phospholipid metabolism) in Nocardioides marmoriginsengisoli.
